Organism: Chondrus crispus
Source: MapMan bin assignment (Mercator4 X4, Ensembl Plants 39)

Component (1):
CHC_T00009231001

Sec24 component (2):
CHC_T00009145001 CHC_T00008667001

MapMan bin: Vesicle trafficking > Coat protein II (COPII) coatomer machinery > coat protein complex > Sec23/24 cargo adaptor subcomplex
Identifier: 22.4.1.3
Parent bin: Vesicle trafficking > Coat protein II (COPII) coatomer machinery > coat protein complex
Child terms with annotated genes: Vesicle trafficking > Coat protein II (COPII) coatomer machinery > coat protein complex > Sec23/24 cargo adaptor subcomplex > Sec23 component (1); Vesicle trafficking > Coat protein II (COPII) coatomer machinery > coat protein complex > Sec23/24 cargo adaptor subcomplex > Sec24 component (2)
